Fatty Acid Degradation in Nonlabens spongiae JCM 13191
Subsystem of EMBL GEMs Nonlabens spongiae JCM 13191, a genome-scale metabolic model of Nonlabens spongiae JCM 13191. It holds 3 reactions and 4 genes.
The model file names no subsystems; reactions are grouped by the subsystem or pathway that their identifiers have in BiGG, VMH, KEGG or MetaCyc, so a group may be only a fragment of its pathway.

- Crotonoyl-CoA + H+ + Nicotinamide adenine dinucleotide - reduced => Butanoyl-CoA + Nicotinamide adenine dinucleotide in the cytosol. Acyl-CoA dehydrogenase (butanoyl-CoA) (EC 1.3.99.2), encoded by WP_085766218.1 or WP_085767784.1 or WP_085767992.1.
- H+ + Trans-Hex-2-enoyl-CoA + Nicotinamide adenine dinucleotide - reduced => Hexanoyl-CoA (n-C6:0CoA) + Nicotinamide adenine dinucleotide in the cytosol. Acyl-CoA dehydrogenase (hexanoyl-CoA) (EC 1.3.1.44), encoded by WP_085767784.1 or WP_085767992.1.
- ATP + Coenzyme A + Tetradecanoate (n-C14:0) => AMP + Diphosphate + Tetradecanoyl-CoA (n-C14:0CoA) in the cytosol. Fatty acid  CoA ligase  tetradecanoate, encoded by WP_085767980.1.